Organism: Candidatus Kryptobacter tengchongensis. Proteins placed by automatic annotation (unreviewed entries).

Sub-pathway: chorismate from D-erythrose 4-phosphate and phosphoenolpyruvate
Step 2 of 7: 3-dehydroquinate synthase (EC 4.2.3.4). Genes: aroB (JGI24_01282, A0A656DAK8)
  7-phospho-2-dehydro-3-deoxy-D-arabino-heptonate = 3-dehydroquinate + phosphate [RHEA:21968]
Step 3 of 7: 3-dehydroquinate dehydratase (EC 4.2.1.10). Genes: aroQ (JGI24_00755, A0A656CY40)
  3-dehydroquinate = 3-dehydroshikimate + H2O [RHEA:21096]
Step 4 of 7: shikimate dehydrogenase (NADP(+)) (EC 1.1.1.25). Genes: aroE (JGI24_01374, A0A656D9B8)
  shikimate + NADP(+) = 3-dehydroshikimate + NADPH + H(+) [RHEA:17737]
Step 5 of 7: shikimate kinase (EC 2.7.1.71). Genes: aroK (JGI24_01283, A0A656D8L5)
  shikimate + ATP = 3-phosphoshikimate + ADP + H(+) [RHEA:13121]

Pathway: chorismate biosynthesis (metabolic intermediate biosynthesis) in Candidatus Kryptobacter tengchongensis.
